Pyridoxal 5'-phosphate salvage in Marinobacter segnicrescens

Class: Cofactor metabolism. Proteins placed by automatic annotation (unreviewed entries).

Sub-pathway: pyridoxal 5'-phosphate from pyridoxine 5'-phosphate
Step 1 of 1: pyridoxal 5'-phosphate synthase (EC 1.4.3.5). Genes: pdxH (SAMN04487962_109105, A0A1I0EBJ6)
  pyridoxine 5'-phosphate + O2 = pyridoxal 5'-phosphate + H2O2 [RHEA:15149]
  pyridoxamine 5'-phosphate + O2 + H2O = pyridoxal 5'-phosphate + H2O2 + NH4(+) [RHEA:15817]
